Glyma.10G259000 targets
Glycine max, PlantRegMap

Method: promoter motif matches that lie in conserved elements or pass the FunTFBS conservation filter

Targets with a functional binding site (FunTFBS) (376):
Glyma.17G167700 Glyma.01G187600 Glyma.01G128000 Glyma.18G152900 Glyma.07G090800 Glyma.04G104600 Glyma.05G233500 Glyma.08G025600 Glyma.13G276800 Glyma.20G031300 Glyma.09G091000 Glyma.17G065300 Glyma.08G250700 Glyma.05G174200 Glyma.18G025700 Glyma.18G198000 Glyma.14G017400 Glyma.16G216300 Glyma.17G098900 Glyma.10G270800 Glyma.10G179100 Glyma.05G037800 Glyma.17G072900 Glyma.01G207900 Glyma.13G049400
Glyma.06G020700 Glyma.02G263900 Glyma.07G207300 Glyma.12G063100 Glyma.15G098100 Glyma.11G058700 Glyma.13G239300 Glyma.04G055100 Glyma.10G274600 Glyma.20G156200 Glyma.06G012300 Glyma.03G127800 Glyma.02G267500 Glyma.10G216400 Glyma.11G054600 Glyma.20G192600 Glyma.02G257900 Glyma.19G126800 Glyma.06G236900 Glyma.11G044200 Glyma.10G024300 Glyma.06G191200 Glyma.09G193400 Glyma.17G017300 Glyma.06G238100
Glyma.20G229600 Glyma.10G210500 Glyma.17G010500 Glyma.18G001700 Glyma.13G321900 Glyma.18G187200 Glyma.16G196900 Glyma.13G350100 Glyma.03G250900 Glyma.01G145600 Glyma.08G036100 Glyma.18G111600 Glyma.12G064000 Glyma.12G060700 Glyma.14G055900 Glyma.07G243000 Glyma.04G020600 Glyma.12G226600 Glyma.16G062000 Glyma.11G216800 Glyma.20G114700 Glyma.20G115200 Glyma.02G050100 Glyma.05G015100 Glyma.14G106200
Glyma.19G046300 Glyma.13G289800 Glyma.18G258600 Glyma.07G029500 Glyma.12G224500 Glyma.05G046800 Glyma.19G066600 Glyma.17G047300 Glyma.03G042800 Glyma.03G156000 Glyma.03G021900 Glyma.19G148700 Glyma.09G173400 Glyma.19G182800 Glyma.16G130900 Glyma.10G146900 Glyma.17G113200 Glyma.20G132100 Glyma.02G041100 Glyma.18G183600 Glyma.13G158000 Glyma.15G045600 Glyma.U025800 Glyma.05G028600 Glyma.06G059600
Glyma.07G144700 Glyma.15G093300 Glyma.03G031800 Glyma.13G137900 Glyma.14G056200 Glyma.13G259100 Glyma.11G204200 Glyma.12G074900 Glyma.06G275600 Glyma.04G094400 Glyma.05G105800 Glyma.08G029300 Glyma.15G241600 Glyma.13G155700 Glyma.17G135600 Glyma.07G136500 Glyma.18G297100 Glyma.15G048300 Glyma.01G180400 Glyma.15G050600 Glyma.01G127500 Glyma.19G121700 Glyma.14G075800 Glyma.08G187400 Glyma.06G131600
Glyma.08G320400 Glyma.18G191000 Glyma.06G072900 Glyma.14G154400 Glyma.03G234700 Glyma.17G196400 Glyma.05G219300 Glyma.08G344200 Glyma.05G030100 Glyma.17G126400 Glyma.01G189600 Glyma.02G206600 Glyma.06G284000 Glyma.10G039700 Glyma.01G081500 Glyma.15G132400 Glyma.05G011600 Glyma.19G130400 Glyma.17G167800 Glyma.20G122600 Glyma.11G139500 Glyma.01G173900 Glyma.09G190500 Glyma.16G045700 Glyma.02G142600
Glyma.02G131800 Glyma.20G097000 Glyma.12G209100 Glyma.09G133600 Glyma.06G177000 Glyma.19G011200 Glyma.19G252100 Glyma.02G095400 Glyma.16G217900 Glyma.11G073300 Glyma.09G150200 Glyma.14G099400 Glyma.05G123300 Glyma.18G025900 Glyma.15G045500 Glyma.17G038000 Glyma.12G057200 Glyma.07G248800 Glyma.18G216300 Glyma.20G001000 Glyma.02G216600 Glyma.14G050000 Glyma.18G014100 Glyma.11G061900 Glyma.04G081400
Glyma.06G096200 Glyma.13G236500 Glyma.07G086500 Glyma.04G045500 Glyma.14G183800 Glyma.11G075800 Glyma.18G287300 Glyma.16G113500 Glyma.07G120300 Glyma.14G059000 Glyma.01G014600 Glyma.02G118500 Glyma.11G220100 Glyma.09G285100 Glyma.05G127500 Glyma.13G071600 Glyma.13G256400 Glyma.08G132300 Glyma.09G190600 Glyma.16G006800 Glyma.06G083100 Glyma.17G206800 Glyma.13G274100 Glyma.08G340200 Glyma.10G138700
Glyma.15G249000 Glyma.11G034400 Glyma.12G185900 Glyma.07G136600 Glyma.15G023800 Glyma.11G004500 Glyma.13G328300 Glyma.07G073700 Glyma.13G292200 Glyma.20G159200 Glyma.03G145500 Glyma.19G052400 Glyma.06G092700 Glyma.01G234300 Glyma.10G259000 Glyma.10G113100 Glyma.10G207900 Glyma.06G209000 Glyma.07G081300 Glyma.13G043700 Glyma.13G032200 Glyma.07G141000 Glyma.13G182600 Glyma.11G103800 Glyma.09G227200
Glyma.13G219800 Glyma.09G231400 Glyma.10G063700 Glyma.17G249900 Glyma.19G252900 Glyma.11G164800 Glyma.11G140500 Glyma.18G058000 Glyma.14G115000 Glyma.04G009400 Glyma.10G205400 Glyma.13G193600 Glyma.19G195800 Glyma.05G114900 Glyma.09G205700 Glyma.07G212400 Glyma.07G213000 Glyma.02G280000 Glyma.07G089000 Glyma.18G207900 Glyma.05G097300 Glyma.06G177100 Glyma.20G120300 Glyma.01G177400 Glyma.13G350700
Glyma.14G079200 Glyma.14G149100 Glyma.06G115600 Glyma.11G047400 Glyma.01G221500 Glyma.02G147100 Glyma.01G080900 Glyma.09G239200 Glyma.01G060300 Glyma.15G106600 Glyma.06G308900 Glyma.05G031700 Glyma.17G203300 Glyma.08G131400 Glyma.12G009700 Glyma.14G028600 Glyma.12G212000 Glyma.09G014600 Glyma.16G018400 Glyma.05G118300 Glyma.05G053200 Glyma.10G230200 Glyma.08G311300 Glyma.08G011800 Glyma.08G365100
Glyma.18G273500 Glyma.13G178500 Glyma.07G239500 Glyma.10G197400 Glyma.13G046300 Glyma.15G060400 Glyma.06G054200 Glyma.14G008300 Glyma.07G104200 Glyma.06G288900 Glyma.07G134000 Glyma.19G237100 Glyma.10G274800 Glyma.11G040600 Glyma.11G253900 Glyma.17G092700 Glyma.03G255900 Glyma.09G144900 Glyma.08G131600 Glyma.13G273300 Glyma.13G040000 Glyma.14G200600 Glyma.16G093900 Glyma.19G208400 Glyma.19G253600
Glyma.02G149600 Glyma.06G148500 Glyma.03G188500 Glyma.03G211200 Glyma.03G044200 Glyma.16G085600 Glyma.02G261700 Glyma.16G084700 Glyma.19G188700 Glyma.05G065700 Glyma.02G288000 Glyma.12G122100 Glyma.13G205900 Glyma.02G138000 Glyma.13G331500 Glyma.11G190200 Glyma.05G147400 Glyma.13G349200 Glyma.11G004400 Glyma.20G180800 Glyma.09G168300 Glyma.17G098200 Glyma.06G046200 Glyma.11G192600 Glyma.11G109800
Glyma.19G232300 Glyma.13G313300 Glyma.09G182700 Glyma.06G296800 Glyma.08G116800 Glyma.08G324600 Glyma.10G242300 Glyma.11G088400 Glyma.06G116500 Glyma.11G052600 Glyma.14G034800 Glyma.03G162700 Glyma.01G037900 Glyma.01G197500 Glyma.14G008100 Glyma.09G165200 Glyma.12G108400 Glyma.04G119700 Glyma.19G161000 Glyma.04G008900 Glyma.18G002200 Glyma.U033200 Glyma.09G104500 Glyma.04G053900 Glyma.13G148200
Glyma.03G158600 Glyma.02G034200 Glyma.11G043000 Glyma.12G005200 Glyma.12G081400 Glyma.17G025500 Glyma.13G308700 Glyma.01G144900 Glyma.03G197900 Glyma.13G080300 Glyma.06G236800 Glyma.07G272900 Glyma.03G227400 Glyma.19G178900 Glyma.11G174300 Glyma.16G021200 Glyma.05G175000 Glyma.08G078300 Glyma.15G073500 Glyma.15G042600 Glyma.03G254500 Glyma.09G157300 Glyma.20G182800 Glyma.09G099700 Glyma.15G160500
Glyma.17G123600

Targets with a motif in a conserved element (469):
Glyma.03G258200, Glyma.17G053500, Glyma.17G028800, Glyma.U017300, Glyma.13G014800, Glyma.03G138000, Glyma.13G019700, Glyma.19G194700, Glyma.01G021900, Glyma.06G083000, Glyma.10G026800, Glyma.03G081300, Glyma.15G231900, Glyma.13G019200, Glyma.01G017100, Glyma.13G160800, Glyma.03G105800, Glyma.13G016800, Glyma.07G021300, Glyma.13G347400, Glyma.13G126200, Glyma.15G217800, Glyma.13G213400, Glyma.08G214500, Glyma.02G057800,
Glyma.01G159500, Glyma.U033900, Glyma.07G040500, Glyma.08G220500, Glyma.15G074000, Glyma.15G269100, Glyma.04G056100, Glyma.13G017400, Glyma.20G103400, Glyma.04G034400, Glyma.19G215100, Glyma.17G185800, Glyma.19G044300, Glyma.19G127400, Glyma.11G093200, Glyma.06G237000, Glyma.15G083900, Glyma.09G183700, Glyma.15G180900, Glyma.08G349700, Glyma.18G104200, Glyma.08G019300, Glyma.01G150800, Glyma.13G002200, Glyma.08G231400,
Glyma.14G210800, Glyma.03G181100, Glyma.13G047500, Glyma.06G107600, Glyma.19G156700, Glyma.04G038900, Glyma.06G233100, Glyma.03G198200, Glyma.02G212400, Glyma.12G128600, Glyma.19G182100, Glyma.08G072900, Glyma.16G066200, Glyma.02G048700, Glyma.09G252600, Glyma.11G008600, Glyma.10G009800, Glyma.15G041800, Glyma.07G092500, Glyma.09G198300, Glyma.04G254500, Glyma.15G158100, Glyma.20G087200, Glyma.18G206800, Glyma.15G051000,
Glyma.13G017700, Glyma.14G001800, Glyma.02G274300, Glyma.17G010900, Glyma.13G015800, Glyma.11G079700, Glyma.13G175800, Glyma.09G204200, Glyma.01G007100, Glyma.15G088500, Glyma.15G241700, Glyma.02G085000, Glyma.06G001000, Glyma.03G141300, Glyma.18G076100, Glyma.11G044500, Glyma.13G103000, Glyma.18G111500, Glyma.13G036800, Glyma.19G145400, Glyma.02G257400, Glyma.13G016200, Glyma.04G033700, Glyma.19G013000, Glyma.15G165900,
Glyma.18G238400, Glyma.19G091500, Glyma.04G173100, Glyma.13G279100, Glyma.13G022200, Glyma.13G022600, Glyma.19G122700, Glyma.13G021000, Glyma.09G004400, Glyma.08G107300, Glyma.13G018000, Glyma.13G013400, Glyma.13G015100, Glyma.08G148800, Glyma.18G092500, Glyma.12G218700, Glyma.01G175700, Glyma.18G091900, Glyma.16G009200, Glyma.12G014900, Glyma.01G175900, Glyma.06G116100, Glyma.07G058400, Glyma.04G175400, Glyma.12G232300,
Glyma.02G008700, Glyma.11G231200, Glyma.13G024200, Glyma.02G198400, Glyma.13G069900, Glyma.08G265900, Glyma.11G086300, Glyma.18G123400, Glyma.11G045700, Glyma.02G166000, Glyma.20G069000, Glyma.12G129800, Glyma.02G095500, Glyma.08G136100, Glyma.06G084700, Glyma.07G213100, Glyma.08G168300, Glyma.01G236800, Glyma.13G021200, Glyma.13G014000, Glyma.13G020700, Glyma.15G111000, Glyma.01G018600, Glyma.04G228600, Glyma.10G027000,
Glyma.17G198200, Glyma.11G012600, Glyma.05G229100, Glyma.18G146400, Glyma.08G162500, Glyma.10G275400, Glyma.13G209100, Glyma.04G195400, Glyma.16G203800, Glyma.08G173700, Glyma.02G147700, Glyma.13G018400, Glyma.10G067900, Glyma.19G163600, Glyma.18G003200, Glyma.03G218300, Glyma.04G026400, Glyma.11G182200, Glyma.12G027800, Glyma.04G026500, Glyma.01G167200, Glyma.17G033000, Glyma.13G014900, Glyma.16G209500, Glyma.04G228200,
Glyma.09G139400, Glyma.19G088000, Glyma.04G136700, Glyma.13G254500, Glyma.04G076000, Glyma.09G254600, Glyma.04G228300, Glyma.06G166200, Glyma.06G058400, Glyma.16G140800, Glyma.06G300100, Glyma.15G272600, Glyma.05G016900, Glyma.12G188800, Glyma.13G017900, Glyma.10G220700, Glyma.15G221600, Glyma.20G200100, Glyma.13G205000, Glyma.14G056800, Glyma.12G232400, Glyma.18G123800, Glyma.20G017400, Glyma.02G013700, Glyma.13G022400,
Glyma.13G018800, Glyma.13G019800, Glyma.07G045900, Glyma.13G017500, Glyma.08G353900, Glyma.03G245900, Glyma.13G021300, Glyma.06G310300, Glyma.13G023400, Glyma.13G022800, Glyma.13G021400, Glyma.13G324000, Glyma.16G093800, Glyma.06G295300, Glyma.17G212900, Glyma.20G123800, Glyma.10G130200, Glyma.05G150400, Glyma.18G062100, Glyma.06G305300, Glyma.13G015300, Glyma.14G130100, Glyma.19G162200, Glyma.02G262500, Glyma.12G060100,
Glyma.11G200100, Glyma.13G140900, Glyma.09G218700, Glyma.13G030600, Glyma.13G016900, Glyma.04G048100, Glyma.02G043700, Glyma.13G011900, Glyma.13G015200, Glyma.13G019300, Glyma.20G061000, Glyma.13G023100, Glyma.12G098700, Glyma.04G029100, Glyma.13G017100, Glyma.18G206900, Glyma.05G094200, Glyma.20G063900, Glyma.15G266500, Glyma.18G019400, Glyma.14G138900, Glyma.17G169200, Glyma.08G170300, Glyma.03G236300, Glyma.20G117800,
Glyma.14G194200, Glyma.09G023500, Glyma.15G099400, Glyma.18G203300, Glyma.20G007500, Glyma.13G335600, Glyma.13G206000, Glyma.09G034500, Glyma.19G168800, Glyma.18G135000, Glyma.08G366600, Glyma.20G077300, Glyma.13G019600, Glyma.20G179000, Glyma.05G094800, Glyma.17G255800, Glyma.15G082900, Glyma.07G021700, Glyma.20G216100, Glyma.10G032600, Glyma.11G068200, Glyma.13G113800, Glyma.06G029100, Glyma.14G065900, Glyma.04G238000,
Glyma.14G180300, Glyma.13G014300, Glyma.08G359500, Glyma.04G057700, Glyma.10G126900, Glyma.08G283700, Glyma.13G031500, Glyma.01G086100, Glyma.07G152200, Glyma.11G056700, Glyma.05G009400, Glyma.11G172800, Glyma.04G169000, Glyma.13G020200, Glyma.11G170000, Glyma.09G010800, Glyma.16G030100, Glyma.09G128600, Glyma.03G051900, Glyma.05G198600, Glyma.08G297900, Glyma.13G015900, Glyma.13G228300, Glyma.17G098300, Glyma.06G040700,
Glyma.07G219200, Glyma.13G015400, Glyma.13G216200, Glyma.16G130200, Glyma.11G068000, Glyma.17G238700, Glyma.06G094600, Glyma.13G023000, Glyma.15G084200, Glyma.13G020600, Glyma.02G205900, Glyma.06G310200, Glyma.18G240100, Glyma.12G206300, Glyma.20G084300, Glyma.15G148500, Glyma.01G016700, Glyma.11G077500, Glyma.13G018900, Glyma.15G106500, Glyma.19G034500, Glyma.18G166600, Glyma.01G210700, Glyma.02G146900, Glyma.13G018200,
Glyma.13G016000, Glyma.01G022000, Glyma.11G059700, Glyma.13G018500, Glyma.20G203000, Glyma.06G116300, Glyma.20G107600, Glyma.10G150000, Glyma.13G017600, Glyma.08G284600, Glyma.18G216100, Glyma.11G076100, Glyma.10G178900, Glyma.18G275600, Glyma.20G193500, Glyma.01G039100, Glyma.13G214600, Glyma.18G238000, Glyma.01G180900, Glyma.04G203700, Glyma.18G046800, Glyma.12G025100, Glyma.17G248900, Glyma.04G136200, Glyma.10G053800,
Glyma.02G241100, Glyma.13G020500, Glyma.04G087300, Glyma.14G172300, Glyma.03G124300, Glyma.13G050300, Glyma.13G012000, Glyma.01G067000, Glyma.06G243500, Glyma.13G019100, Glyma.20G156500, Glyma.15G261300, Glyma.09G068000, Glyma.13G017800, Glyma.04G210200, Glyma.08G184400, Glyma.14G154200, Glyma.08G223400, Glyma.13G022300, Glyma.12G225700, Glyma.13G023500, Glyma.08G300200, Glyma.16G035100, Glyma.08G165700, Glyma.18G064100,
Glyma.20G107000, Glyma.03G195000, Glyma.06G076100, Glyma.13G052700, Glyma.06G189500, Glyma.11G156100, Glyma.16G213500, Glyma.19G157700, Glyma.11G242900, Glyma.19G215000, Glyma.07G081200, Glyma.20G230600, Glyma.11G140300, Glyma.10G045900, Glyma.13G016600, Glyma.10G266900, Glyma.15G108700, Glyma.18G295800, Glyma.17G153500, Glyma.10G165800, Glyma.13G022900, Glyma.16G161500, Glyma.20G078200, Glyma.12G204900, Glyma.11G085700,
Glyma.16G116300, Glyma.05G148800, Glyma.08G143600, Glyma.10G016000, Glyma.15G110300, Glyma.02G122500, Glyma.05G024400, Glyma.18G198300, Glyma.14G158100, Glyma.04G131500, Glyma.17G185900, Glyma.20G189900, Glyma.15G026600, Glyma.20G175500, Glyma.18G290500, Glyma.08G012000, Glyma.13G013200, Glyma.06G225400, Glyma.06G055200, Glyma.17G097600, Glyma.02G214300, Glyma.10G187800, Glyma.13G017000, Glyma.10G235100, Glyma.18G142500,
Glyma.20G066100, Glyma.04G112200, Glyma.16G069300, Glyma.05G034600, Glyma.13G018600, Glyma.08G258800, Glyma.20G037100, Glyma.13G019500, Glyma.12G218500, Glyma.04G246600, Glyma.13G016500, Glyma.04G251700, Glyma.13G311900, Glyma.20G212600, Glyma.07G201300, Glyma.06G105700, Glyma.14G145200, Glyma.17G042500, Glyma.U013400, Glyma.02G176400, Glyma.20G114300, Glyma.18G182000, Glyma.13G018300, Glyma.02G097100, Glyma.15G195500,
Glyma.20G017300, Glyma.08G246400, Glyma.15G101200, Glyma.04G077300, Glyma.12G099200, Glyma.20G130200, Glyma.01G220600, Glyma.13G181700, Glyma.06G040600, Glyma.03G160400, Glyma.16G152800, Glyma.15G166600, Glyma.13G017200, Glyma.16G075400, Glyma.16G108500, Glyma.13G019000, Glyma.06G114000, Glyma.02G298200, Glyma.13G107900
